A KEGG organism pathway
Organism: Streptococcus oriscaviae (Prokaryotes > Bacteria > Bacilli > Streptococcus)
Derived from the reference map by orthology, which does not show that the pathway is active here.

## Reaction sequence 1 (genes listed for only part of it)
1) GTP => Formamidopyrimidine nucleoside triphosphate. GTP + H2O <=> Formamidopyrimidine nucleoside triphosphate (R00428, EC 3.5.4.16). Catalysed by GTP cyclohydrolase IA: folE (INT76_10475).
2) Formamidopyrimidine nucleoside triphosphate => 2,5-Diaminopyrimidine nucleoside triphosphate. Formamidopyrimidine nucleoside triphosphate + H2O <=> 2,5-Diaminopyrimidine nucleoside triphosphate + Formate (R05046, EC 3.5.4.16). Catalysed by GTP cyclohydrolase IA: folE.
3) 2,5-Diaminopyrimidine nucleoside triphosphate <=> 2,5-Diamino-6-(5'-triphosphoryl-3',4'-trihydroxy-2'-oxopentyl)-amino-4-oxopyrimidine (R05048, EC 3.5.4.16). Catalysed by GTP cyclohydrolase IA: folE.
4) 2,5-Diamino-6-(5'-triphosphoryl-3',4'-trihydroxy-2'-oxopentyl)-amino-4-oxopyrimidine => 7,8-Dihydroneopterin 3'-triphosphate. 7,8-Dihydroneopterin 3'-triphosphate + H2O <=> 2,5-Diamino-6-(5'-triphosphoryl-3',4'-trihydroxy-2'-oxopentyl)-amino-4-oxopyrimidine (R04639, EC 3.5.4.16). Catalysed by GTP cyclohydrolase IA: folE.
5) 7,8-Dihydroneopterin 3'-triphosphate => Dihydroneopterin phosphate. Reaction R04638. No gene is listed for this step.
6) Dihydroneopterin phosphate => 7,8-Dihydroneopterin. Reaction R04621. No gene is listed for this step.
7) 7,8-Dihydroneopterin => 6-(Hydroxymethyl)-7,8-dihydropterin. 7,8-Dihydroneopterin <=> Glycolaldehyde + 6-(Hydroxymethyl)-7,8-dihydropterin (R03504, EC 4.1.2.25). Catalysed by 7,8-dihydroneopterin aldolase/epimerase/oxygenase: folB (INT76_10465).
8) 6-(Hydroxymethyl)-7,8-dihydropterin => 6-Hydroxymethyl-7,8-dihydropterin diphosphate. ATP + 6-(Hydroxymethyl)-7,8-dihydropterin <=> AMP + 6-Hydroxymethyl-7,8-dihydropterin diphosphate (R03503, EC 2.7.6.3). Catalysed by 2-amino-4-hydroxy-6-hydroxymethyldihydropteridine diphosphokinase: folK (INT76_10460).
9) From the product of step 7: 6-(Hydroxymethyl)-7,8-dihydropterin => Dihydropteroate. 6-(Hydroxymethyl)-7,8-dihydropterin + 4-Aminobenzoate <=> Dihydropteroate + H2O (R03066, EC 2.5.1.15). Catalysed by dihydropteroate synthase: folP (INT76_10470).
10) From the product of step 8: 6-Hydroxymethyl-7,8-dihydropterin diphosphate => Dihydropteroate. 6-Hydroxymethyl-7,8-dihydropterin diphosphate + 4-Aminobenzoate <=> Diphosphate + Dihydropteroate (R03067, EC 2.5.1.15). Catalysed by dihydropteroate synthase: folP.
11) Dihydropteroate => Dihydrofolate. ATP + Dihydropteroate + L-Glutamate <=> ADP + Orthophosphate + Dihydrofolate (R02237, EC 6.3.2.12, 6.3.2.17). Catalysed by dihydrofolate synthase / folylpolyglutamate synthase: INT76_06180, INT76_06900.
12) Dihydrofolate <=> Tetrahydrofolate. Tetrahydrofolate + NAD+ <=> Dihydrofolate + NADH + H+ (R00936, EC 1.5.1.3). Catalysed by dihydrofolate reductase: INT76_01400. Alternatively: Tetrahydrofolate + NADP+ <=> Dihydrofolate + NADPH + H+ (R00939, EC 1.5.1.3). Catalysed by dihydrofolate reductase: INT76_01400.

## Further reactions
  7,8-Dihydroneopterin => 7,8-Dihydroxanthopterin. 7,8-Dihydroneopterin + Oxygen <=> 7,8-Dihydroxanthopterin + Formate + Glycolaldehyde (R11037, EC 1.13.11.81). Catalysed by 7,8-dihydroneopterin aldolase/epimerase/oxygenase: folB.
  7,8-Dihydroneopterin <=> 7,8-Dihydromonapterin (R11073, EC 5.1.99.8). Catalysed by 7,8-dihydroneopterin aldolase/epimerase/oxygenase: folB.
  Dihydrofolate <=> Folate. Dihydrofolate + NAD+ <=> Folate + NADH + H+ (R02235, EC 1.5.1.3). Catalysed by dihydrofolate reductase: INT76_01400.
  Folate => Tetrahydrofolate. Tetrahydrofolate + 2 NAD+ <=> Folate + 2 NADH + 2 H+ (R00937, EC 1.5.1.3). Catalysed by dihydrofolate reductase: INT76_01400.
  Tetrahydrofolate <=> THF-L-glutamate. ATP + Tetrahydrofolate + L-Glutamate <=> ADP + Orthophosphate + THF-L-glutamate (R00942, EC 6.3.2.17). Catalysed by dihydrofolate synthase / folylpolyglutamate synthase: INT76_06180, INT76_06900.
  Folate => Tetrahydrofolate. Tetrahydrofolate + 2 NADP+ <=> Folate + 2 NADPH + 2 H+ (R00940, EC 1.5.1.3). Catalysed by dihydrofolate reductase: INT76_01400.
  Dihydrofolate <=> Folate. Dihydrofolate + NADP+ <=> Folate + NADPH + H+ (R02236, EC 1.5.1.3). Catalysed by dihydrofolate reductase: INT76_01400.
  7,8-Dihydrobiopterin => Tetrahydrobiopterin. Tetrahydrobiopterin + NADP+ <=> 7,8-Dihydrobiopterin + NADPH + H+ (R11765, EC 1.5.1.3). Catalysed by dihydrofolate reductase: INT76_01400.
  THF-polyglutamate <=> THF-polyglutamate. ATP + THF-polyglutamate(n) + L-Glutamate <=> ADP + Orthophosphate + THF-polyglutamate(n+1) (R04241, EC 6.3.2.17). Catalysed by dihydrofolate synthase / folylpolyglutamate synthase: INT76_06180, INT76_06900.

This pathway is Folate biosynthesis - Streptococcus oriscaviae.
KEGG pathway sos00790
Class: Metabolism > Metabolism of cofactors and vitamins
